Regulon: Tp7g34870 targets
Species: Thellungiella parvula
Database: PlantRegMap
Method: promoter motif matches that lie in conserved elements or pass the FunTFBS conservation filter

Targets with a functional binding site (FunTFBS) (27):
Tp1g02990, Tp1g28860, Tp1g05570, Tp5g08510, Tp1g36650, Tp2g04710, Tp3g29590, Tp4g03460, Tp4g26590, Tp6g24420, Tp6g28120, Tp5g04970, Tp1g28870, Tp3g05480, Tp5g28020, Tp3g06840, Tp4g22080, Tp1g06930, Tp6g36490, Tp3g16620, Tp1g18660, Tp2g18820, Tp5g35170, Tp6g28900, Tp6g19020,
Tp4g14930, Tp1g07480

Targets with a motif in a conserved element (429):
Tp1g00020, Tp1g00090, Tp1g00160, Tp1g00330, Tp1g00340, Tp1g00350, Tp1g00430, Tp1g00640, Tp1g00790, Tp1g01660, Tp1g01890, Tp1g02460, Tp1g02750, Tp1g02960, Tp1g03230, Tp1g04060, Tp1g04070, Tp1g04610, Tp1g05450, Tp1g07360, Tp1g08320, Tp1g08670, Tp1g09540, Tp1g10280, Tp1g10700,
Tp1g10810, Tp1g11880, Tp1g12390, Tp1g12580, Tp1g13220, Tp1g13360, Tp1g14430, Tp1g16190, Tp1g16450, Tp1g16660, Tp1g17820, Tp1g17830, Tp1g18260, Tp1g18610, Tp1g20360, Tp1g21690, Tp1g21790, Tp1g22180, Tp1g23640, Tp1g24390, Tp1g24670, Tp1g24780, Tp1g26000, Tp1g26640, Tp1g27100,
Tp1g27450, Tp1g27980, Tp1g28240, Tp1g28500, Tp1g28510, Tp1g28550, Tp1g29390, Tp1g32720, Tp1g36030, Tp1g38150, Tp1g38760, Tp1g38770, Tp1g40280, Tp1g40370, Tp1g40960, Tp1g41460, Tp2g00240, Tp2g00340, Tp2g00410, Tp2g00710, Tp2g02010, Tp2g02180, Tp2g02780, Tp2g03260, Tp2g04560,
Tp2g04740, Tp2g05090, Tp2g07190, Tp2g08780, Tp2g11250, Tp2g11900, Tp2g12370, Tp2g12390, Tp2g12400, Tp2g12540, Tp2g12680, Tp2g13590, Tp2g14010, Tp2g14060, Tp2g14490, Tp2g15870, Tp2g16430, Tp2g16520, Tp2g17910, Tp2g18250, Tp2g18970, Tp2g19360, Tp2g19390, Tp2g19580, Tp2g20070,
Tp2g20820, Tp2g21260, Tp2g22740, Tp2g22750, Tp2g23180, Tp2g23660, Tp2g24180, Tp2g24270, Tp2g25830, Tp2g26590, Tp2g28770, Tp2g28850, Tp2g29120, Tp2g29430, Tp2g29450, Tp2g30400, Tp2g30600, Tp2g30740, Tp3g00030, Tp3g00100, Tp3g00180, Tp3g00700, Tp3g01140, Tp3g01270, Tp3g01810,
Tp3g02510, Tp3g02600, Tp3g03170, Tp3g04070, Tp3g05000, Tp3g05140, Tp3g05740, Tp3g05990, Tp3g06000, Tp3g06480, Tp3g07800, Tp3g07960, Tp3g08000, Tp3g08230, Tp3g08240, Tp3g08410, Tp3g08810, Tp3g08830, Tp3g08990, Tp3g09360, Tp3g10020, Tp3g10490, Tp3g10580, Tp3g10820, Tp3g11900,
Tp3g13190, Tp3g14920, Tp3g15210, Tp3g15220, Tp3g15490, Tp3g16230, Tp3g16520, Tp3g16730, Tp3g16780, Tp3g17170, Tp3g17280, Tp3g17420, Tp3g17910, Tp3g18030, Tp3g19070, Tp3g19320, Tp3g20360, Tp3g20680, Tp3g20800, Tp3g21270, Tp3g22290, Tp3g22330, Tp3g22410, Tp3g22730, Tp3g24270,
Tp3g24630, Tp3g28220, Tp3g28570, Tp3g29900, Tp3g30310, Tp3g30510, Tp3g32250, Tp3g33320, Tp3g33680, Tp3g33690, Tp3g33700, Tp3g33710, Tp3g33910, Tp4g01300, Tp4g01430, Tp4g02790, Tp4g05210, Tp4g05710, Tp4g11270, Tp4g13620, Tp4g13680, Tp4g13690, Tp4g15890, Tp4g17390, Tp4g17740,
Tp4g19000, Tp4g19080, Tp4g19480, Tp4g19560, Tp4g19590, Tp4g19680, Tp4g20300, Tp4g20430, Tp4g21080, Tp4g21150, Tp4g21270, Tp4g21490, Tp4g21580, Tp4g22300, Tp4g22740, Tp4g22770, Tp4g22900, Tp4g23090, Tp4g23100, Tp4g23210, Tp4g23710, Tp4g23800, Tp4g23840, Tp4g23920, Tp4g24890,
Tp4g25460, Tp4g25470, Tp4g25510, Tp4g26490, Tp4g27350, Tp4g27550, Tp4g29050, Tp4g29370, Tp5g00030, Tp5g00350, Tp5g01790, Tp5g03660, Tp5g03670, Tp5g03690, Tp5g05020, Tp5g05270, Tp5g05390, Tp5g05800, Tp5g08470, Tp5g08530, Tp5g08920, Tp5g09320, Tp5g09480, Tp5g11810, Tp5g12100,
Tp5g12670, Tp5g12710, Tp5g12900, Tp5g12980, Tp5g13170, Tp5g13520, Tp5g14040, Tp5g14120, Tp5g14280, Tp5g15770, Tp5g17110, Tp5g17930, Tp5g19610, Tp5g22170, Tp5g22270, Tp5g22330, Tp5g22470, Tp5g24170, Tp5g24560, Tp5g24810, Tp5g25260, Tp5g25780, Tp5g26380, Tp5g26480, Tp5g26500,
Tp5g26790, Tp5g27150, Tp5g27400, Tp5g28010, Tp5g29140, Tp5g29250, Tp5g29260, Tp5g29990, Tp5g30370, Tp5g30650, Tp5g31970, Tp5g31980, Tp5g32640, Tp5g33680, Tp5g34590, Tp5g35080, Tp5g35090, Tp5g35220, Tp5g35950, Tp5g35980, Tp6g00300, Tp6g01010, Tp6g01310, Tp6g01540, Tp6g01880,
Tp6g01950, Tp6g02400, Tp6g03150, Tp6g03160, Tp6g05660, Tp6g07380, Tp6g08030, Tp6g12970, Tp6g12990, Tp6g13300, Tp6g13360, Tp6g14230, Tp6g14600, Tp6g15120, Tp6g15460, Tp6g15570, Tp6g15590, Tp6g16390, Tp6g17050, Tp6g17150, Tp6g17520, Tp6g17980, Tp6g17990, Tp6g18910, Tp6g19010,
Tp6g19470, Tp6g19900, Tp6g20690, Tp6g21960, Tp6g22370, Tp6g22800, Tp6g22910, Tp6g24350, Tp6g24920, Tp6g25040, Tp6g25120, Tp6g25330, Tp6g25780, Tp6g25800, Tp6g26120, Tp6g26140, Tp6g27270, Tp6g27450, Tp6g27850, Tp6g27940, Tp6g28470, Tp6g28500, Tp6g29470, Tp6g29510, Tp6g29770,
Tp6g30690, Tp6g31040, Tp6g31350, Tp6g31830, Tp6g32450, Tp6g32460, Tp6g32760, Tp6g34050, Tp6g34060, Tp6g34400, Tp6g34540, Tp6g34860, Tp6g36510, Tp6g36670, Tp6g37950, Tp6g38190, Tp6g38810, Tp6g38950, Tp6g38960, Tp6g39070, Tp6g39170, Tp6g39450, Tp6g39720, Tp6g40490, Tp6g40800,
Tp7g00120, Tp7g00180, Tp7g03540, Tp7g03850, Tp7g03940, Tp7g04360, Tp7g06200, Tp7g07700, Tp7g11500, Tp7g12200, Tp7g12340, Tp7g13060, Tp7g13990, Tp7g16600, Tp7g16840, Tp7g17790, Tp7g17900, Tp7g18020, Tp7g18030, Tp7g18180, Tp7g18480, Tp7g18490, Tp7g19590, Tp7g19880, Tp7g20470,
Tp7g20890, Tp7g21540, Tp7g22210, Tp7g22230, Tp7g23580, Tp7g23660, Tp7g24700, Tp7g24850, Tp7g25960, Tp7g25970, Tp7g26310, Tp7g27630, Tp7g28170, Tp7g28270, Tp7g30100, Tp7g30420, Tp7g31730, Tp7g32340, Tp7g32480, Tp7g32650, Tp7g32660, Tp7g33170, Tp7g35200, Tp7g35870, Tp7g35880,
Tp7g36880, Tp7g37000, Tp7g37390, Tp7g37450
